Organism: Actinokineospora alba. Proteins placed by automatic annotation (unreviewed entries).

Sub-pathway: sirohydrochlorin from precorrin-2
Step 1 of 1: precorrin-2 dehydrogenase (EC 1.3.1.76). Genes: SAMN05192558_102496 (A0A1H0IC42)
  precorrin-2 + NAD(+) = sirohydrochlorin + NADH + 2 H(+) [RHEA:15613]

Pathway: siroheme biosynthesis (porphyrin-containing compound metabolism) in Actinokineospora alba.
